Xylan degradation in Akanthomyces lecanii RCEF 1005

Class: Glycan degradation. Proteins placed by automatic annotation (unreviewed entries).

Other members. Genes: LEL_00480 (A0A168JVX0)
